Pathway: Biotin metabolism - Scytonema sp. HK-05
KEGG pathway scyt00780
Organism: Scytonema sp. HK-05 (Prokaryotes > Bacteria > Cyanobacteriota > Scytonema)
Projected from a reference pathway through KEGG orthologs, so not all of it need apply to this organism.
Class: Metabolism > Metabolism of cofactors and vitamins

[Biotin biosynthesis, BioU pathway, pimeloyl-ACP/CoA => biotin (module M00950, complete in this genome)]
Step 1: Pimeloyl-[acyl-carrier protein] => 8-Amino-7-oxononanoate. Pimeloyl-[acyl-carrier protein] + L-Alanine <=> 8-Amino-7-oxononanoate + Acyl-carrier protein + CO2 (R10124, EC 2.3.1.47). Catalysed by 8-amino-7-oxononanoate synthase: SAMD_50940.
Step 2: New starting compound: Pimeloyl-CoA => 8-Amino-7-oxononanoate. Pimeloyl-CoA + L-Alanine <=> 8-Amino-7-oxononanoate + CoA + CO2 (R03210, EC 2.3.1.47). Catalysed by 8-amino-7-oxononanoate synthase: SAMD_50940.
Step 3: 8-Amino-7-oxononanoate => 8-Amino-7-(carboxyamino)nonanoate. 8-Amino-7-oxononanoate + Protein lysine + CO2 <=> 8-Amino-7-(carboxyamino)nonanoate + [Protein]-(S)-2-amino-6-oxohexanoate (R12935, EC 2.6.1.121). Catalysed by 8-amino-7-oxononanoate carboxylating dehydrogenase: SAMD_15610.
Step 4: 8-Amino-7-(carboxyamino)nonanoate => Dethiobiotin. 8-Amino-7-(carboxyamino)nonanoate + ATP <=> Dethiobiotin + ADP + Orthophosphate (R12934, EC 6.3.3.3). Catalysed by dethiobiotin synthetase: SAMD_35370.
Step 5: Dethiobiotin => Biotin. Dethiobiotin + Sulfur donor + 2 S-Adenosyl-L-methionine + 2 e- + 2 H+ <=> Biotin + 2 L-Methionine + 2 5'-Deoxyadenosine (R01078, EC 2.8.1.6). Catalysed by biotin synthase: SAMD_48000.

[Pimeloyl-ACP biosynthesis, BioC-BioH pathway, malonyl-ACP => pimeloyl-ACP (module M00572, partly present)]
Step 1: Malonyl-[acyl-carrier protein] => Malonyl-[acp] methyl ester. Reaction R09543. No gene is listed for this step.
Step 2: Malonyl-[acp] methyl ester => 3-Ketoglutaryl-[acp] methyl ester. Malonyl-[acp] methyl ester + Malonyl-[acyl-carrier protein] <=> 3-Ketoglutaryl-[acp] methyl ester + CO2 + Acyl-carrier protein (R10115, EC 2.3.1.179). Catalysed by 3-oxoacyl-[acyl-carrier-protein] synthase II: SAMD_26410, SAMD_68330.
Step 3: 3-Ketoglutaryl-[acp] methyl ester => 3-Hydroxyglutaryl-[acp] methyl ester. 3-Ketoglutaryl-[acp] methyl ester + NADPH + H+ <=> 3-Hydroxyglutaryl-[acp] methyl ester + NADP+ (R10116, EC 1.1.1.100). Catalysed by 3-oxoacyl-[acyl-carrier protein] reductase: SAMD_18950, SAMD_18980, SAMD_19190, SAMD_34400, SAMD_65710, fabG_2 (SAMD_67940), SAMD_70030, SAMD_71760, SAMD_80810, SAMD_80880.
Step 4: 3-Hydroxyglutaryl-[acp] methyl ester => Enoylglutaryl-[acp] methyl ester. 3-Hydroxyglutaryl-[acp] methyl ester <=> Enoylglutaryl-[acp] methyl ester + H2O (R10117, EC 4.2.1.59). Catalysed by 3-hydroxyacyl-[acyl-carrier-protein] dehydratase: SAMD_37430.
Step 5: Enoylglutaryl-[acp] methyl ester => Glutaryl-[acp] methyl ester. Enoylglutaryl-[acp] methyl ester + NADPH + H+ <=> Glutaryl-[acp] methyl ester + NADP+ (R10118, EC 1.3.1.10). Catalysed by enoyl-[acyl-carrier protein] reductase I: SAMD_42880.
Step 6: Glutaryl-[acp] methyl ester => 3-Ketopimeloyl-[acp] methyl ester. Glutaryl-[acp] methyl ester + Malonyl-[acyl-carrier protein] <=> 3-Ketopimeloyl-[acp] methyl ester + CO2 + Acyl-carrier protein (R10119, EC 2.3.1.179). Catalysed by 3-oxoacyl-[acyl-carrier-protein] synthase II: SAMD_26410, SAMD_68330.
Step 7: 3-Ketopimeloyl-[acp] methyl ester => 3-Hydroxypimeloyl-[acp] methyl ester. 3-Ketopimeloyl-[acp] methyl ester + NADPH + H+ <=> 3-Hydroxypimeloyl-[acp] methyl ester + NADP+ (R10120, EC 1.1.1.100). Catalysed by 3-oxoacyl-[acyl-carrier protein] reductase: SAMD_18950, SAMD_18980, SAMD_19190, SAMD_34400, SAMD_65710, fabG_2, SAMD_70030, SAMD_71760, SAMD_80810, SAMD_80880.
Step 8: 3-Hydroxypimeloyl-[acp] methyl ester => Enoylpimeloyl-[acp] methyl ester. 3-Hydroxypimeloyl-[acp] methyl ester <=> Enoylpimeloyl-[acp] methyl ester + H2O (R10121, EC 4.2.1.59). Catalysed by 3-hydroxyacyl-[acyl-carrier-protein] dehydratase: SAMD_37430.
Step 9: Enoylpimeloyl-[acp] methyl ester => Pimeloyl-[acyl-carrier protein] methyl ester. Enoylpimeloyl-[acp] methyl ester + NADPH + H+ <=> Pimeloyl-[acyl-carrier protein] methyl ester + NADP+ (R10122, EC 1.3.1.10). Catalysed by enoyl-[acyl-carrier protein] reductase I: SAMD_42880.
Step 10: Pimeloyl-[acyl-carrier protein] methyl ester => Pimeloyl-[acyl-carrier protein]. Reaction R09725. No gene is listed for this step.

[Further reactions]
- 7,8-Diaminononanoate => Dethiobiotin. ATP + 7,8-Diaminononanoate + CO2 <=> ADP + Orthophosphate + Dethiobiotin (R03182, EC 6.3.3.3). Catalysed by dethiobiotin synthetase: SAMD_35370.
- Biotin => Biotinyl-5'-AMP. ATP + Biotin <=> Diphosphate + Biotinyl-5'-AMP (R01074, EC 6.3.4.15). Catalysed by BirA family transcriptional regulator, biotin operon repressor / biotin---[acetyl-CoA-carboxylase] ligase: SAMD_35230.
- Biotinyl-5'-AMP => Holo-[carboxylase]. Biotinyl-5'-AMP + Apo-[carboxylase] <=> AMP + Holo-[carboxylase] (R05145, EC 6.3.4.15). Catalysed by BirA family transcriptional regulator, biotin operon repressor / biotin---[acetyl-CoA-carboxylase] ligase: SAMD_35230.

[Modules complete in this genome]
- Biotin biosynthesis, BioU pathway, pimeloyl-ACP/CoA => biotin (M00950)
